Organism: Desulfobaculum bizertense DSM 18034. Proteins placed by automatic annotation (unreviewed entries).

Other members. Genes: SAMN02745702_00600 (A0A1T4VND4)

Pathway: phosphatidylglycerol biosynthesis (phospholipid metabolism) in Desulfobaculum bizertense DSM 18034.
